MapMan bin: Protein translocation > peroxisome > PEX19 insertion system > PEX3-recruiting component PEX16
Species: Populus trichocarpa
Database: MapMan bin assignment (PLAZA 5.0)
Identifier: 23.4.2.3
Parent bin: Protein translocation > peroxisome > PEX19 insertion system

Genes assigned to this bin (2):
- LOC7461737 (peroxisome biogenesis protein 16)
- LOC7464909 (peroxisome biogenesis protein 16)
